Photosynthesis > photophosphorylation > Cytb6/f to PS-I electron carriers > cytochrome hemoprotein (Cytc6a)
Physcomitrium patens, MapMan bin assignment (PLAZA 5.0)

Identifier: 1.1.3.2
Parent bin: Photosynthesis > photophosphorylation > Cytb6/f to PS-I electron carriers

Genes assigned to this bin (1):
- LOC112290430 (cytochrome c6, chloroplastic)
